One subsystem of Gut microbiome atlas model msp_0632, a genome-scale metabolic model of unclassified Ruminococcaceae (metagenomic species pangenome msp_0632): 5 reactions.
The model file names no subsystems; reactions are grouped by the subsystem or pathway that their identifiers have in BiGG, VMH, KEGG or MetaCyc, so a group may be only a fragment of its pathway.

- NH3 + L-Glutamate => 2 H2O + H+ + 4-Amino-4-cyanobutanoic acid in the cytosol. gamma-Amino-gamma-cyanobutanoate aminohydrolase (EC 3.5.5.1), no gene assigned.
- H2O + (R)-Amygdalin => D-Glucose + (R)-Prunasin in the cytosol. amygdalin beta-glucosidase (EC 3.2.1.117), no gene assigned.
- H2O + (R)-Prunasin => D-Glucose + Mandelonitrile in the cytosol. (R)-Prunasin beta-D-glucohydrolase (EC 3.2.1.118), no gene assigned.
- NH3 + Alanine => 2 H2O + H+ + alpha-Aminopropiononitrile in the cytosol. alpha-Aminopropiononitrile aminohydrolase (EC 3.5.5.1), no gene assigned.
- NH3 + L-Alanine => 2 H2O + H+ + alpha-Aminopropiononitrile in the cytosol. nitrilase (EC 3.5.5.1), no gene assigned.

Subsystem: Cyanoamino acid metabolism